Lipoprotein biosynthesis (N-acyl transfer) in Mycobacterium simiae

Class: Protein modification. Proteins placed by automatic annotation (unreviewed entries).

Member: apolipoprotein N-acyltransferase (EC 2.3.1.269). Genes: lnt (B5M45_00575, A0A1X0YHI1), lnt (F0Q45_19770, A0A5B1BMC4), lnt (F0Q45_00140, A0A5B1BVV2)
  N-terminal S-1,2-diacyl-sn-glyceryl-L-cysteinyl-[lipoprotein] + a glycerophospholipid = N-acyl-S-1,2-diacyl-sn-glyceryl-L-cysteinyl-[lipoprotein] + a 2-acyl-sn-glycero-3-phospholipid + H(+) [RHEA:48228]
